AGORA2 Kallipyga gabonensis DSM 100575: Cholesterol metabolism
Organism: Kallipyga gabonensis DSM 100575
4 reactions and 2 genes.
Reactions are grouped by the subsystem they have in other AGORA2 strains.

reaction | equation | compartment | EC | gene rule | PMID
Dimethylallyltranstransferase | Dimethylallyl diphosphate + Isopentenyl diphosphate -> Geranyl diphosphate + Diphosphate | cytoplasm | 2.5.1.1 | - | -
Geranyltranstransferase | Geranyl diphosphate + Isopentenyl diphosphate -> Farnesyl diphosphate + Diphosphate | cytoplasm | 2.5.1.10 | BN2373_RS06910 | -
Farnesyltranstransferase (Trans, Trans, Cis-Geranylgeranyl Diphosphate-Generating) | Farnesyl diphosphate + Isopentenyl diphosphate -> Diphosphate + trans,trans,cis-Geranylgeranyl diphosphate | cytoplasm | 2.5.1.- | BN2373_RS06660 | -
(R)-Mevalonate:NADP+ Oxidoreductase (Coa Acylating) | CoA + (R)-mevalonate + 2 NADP+ <-> 2 H+ + Hydroxymethylglutaryl-CoA + 2 NADPH | cytoplasm | 1.1.1.34 | - | -